A KEGG organism pathway
Organism: Acetobacterium woodii (Prokaryotes > Bacteria > Clostridia > Acetobacterium)
The steps and any description are KEGG's general ones. This genome's genes are matched to them by orthology.

Reactions:
  Ubiquinone + NADH + H+ => Ubiquinol + NAD+. Ubiquinone + NADH + H+ + 4 H+ <=> Ubiquinol + NAD+ + 4 H+ (R11945, EC 7.1.1.2). Catalysed by NADH-quinone oxidoreductase subunit E: nuoE (Awo_c21430); NADH-quinone oxidoreductase subunit F: nuoF1 (Awo_c11790), nuoF2 (Awo_c21420).

Other genes on the map:
  atpA (Awo_c02210): F-type ATP synthase subunit A [K02111; EC 7.1.2.2, 7.2.2.1]
  atpD (Awo_c02230): F-type ATP synthase subunit D [K02112; EC 7.1.2.2, 7.2.2.1]
  atpG (Awo_c02220): F-type ATP synthase subunit G [K02115]
  atpH (Awo_c02200): F-type ATP synthase subunit H [K02113]
  atpC (Awo_c02240): F-type ATP synthase subunit C [K02114]
  atpB (Awo_c02150): F-type ATP synthase subunit A [K02108]
  atpF (Awo_c02190): F-type ATP synthase subunit F [K02109]
  atpE1 (Awo_c02160): F-type ATP synthase subunit E [K02110]
  atpE2 (Awo_c02170): F-type ATP synthase subunit E [K02110]
  atpE3 (Awo_c02180): F-type ATP synthase subunit E [K02110]
  vatA (Awo_c23910): V-ATPase A-subunit VatA [K02117; EC 7.1.2.2, 7.2.2.1]
  vatB (Awo_c23900): V-ATPase B-subunit VatB [K02118]
  vatC (Awo_c23960): V-ATPase C-subunit VatC [K02119]
  vatD (Awo_c23890): V-ATPase D-subunit VatD [K02120]
  vatI (Awo_c23950): V-ATPase a-subunit VatI [K02123]
  vatK (Awo_c23940): V-ATPase c-subunit VatK [K02124]
  Awo_c04620: cation transport ATPase [K01535; EC 7.1.2.1]
  Awo_c27420: plasma-membrane proton-efflux P-type ATPase [K01535; EC 7.1.2.1]
  Awo_c06610: putative inorganic pyrophosphatase [K01507; EC 3.6.1.1]
  ppaC (Awo_c16560): manganese-dependent inorganic pyrophosphatase PpaC [K15986; EC 3.6.1.1]
  ppk (Awo_c22720): polyphosphate kinase Ppk [K00937; EC 2.7.4.1]

The pathway described above: Oxidative phosphorylation - Acetobacterium woodii
KEGG pathway awo00190
Class: Metabolism > Energy metabolism

Modules complete in this genome:
  F-type ATPase, prokaryotes and chloroplasts (M00157)
